A KEGG organism pathway
Organism: Oncorhynchus tshawytscha (Chinook salmon) (Eukaryotes > Animals > Fishes > other Teleostei)
Derived from the reference map by orthology, which does not show that the pathway is active here.

Genes
- 112214416: ATP-binding cassette sub-family D member 2-like [K05676; EC 7.6.2.4]
- 112215532: ATP-binding cassette, subfamily A (ABC1), member 4 [K05644]
- 112215534: ATP-binding cassette sub-family D member 3 [K05677; EC 7.6.2.4]
- 112216787: ATP-binding cassette sub-family D member 2 [K05676; EC 7.6.2.4]
- 112218237: ATP-binding cassette subfamily C (CFTR/MRP) member 8 [K05032]
- 112219020: cystic fibrosis transmembrane conductance regulator-like [K05031; EC 5.6.1.6]
- abca1b (112220988): phospholipid-transporting ATPase ABCA1 [K05641]
- wu:fb13g09 (112221103): multidrug resistance-associated protein 5 [K05668]
- abcb4 (112222699): ATP-dependent translocase ABCB1 isoform X1 [K05658; EC 7.6.2.2]
- 112222999: antigen peptide transporter 1 [K05653; EC 7.4.2.14]
- tap2t (112223617): antigen peptide transporter 2 [K05654; EC 7.4.2.14]
- abca12 (112224285): uncharacterized protein abca12 [K05646]
- abcc3 (112224379): ATP-binding cassette sub-family C member 3 isoform X1 [K05667]
- abcb10 (112224534): ATP-binding cassette sub-family B member 10, mitochondrial [K05657]
- abcg8 (112224571): ATP-binding cassette sub-family G member 8 [K05684]
- abcg5 (112224572): ATP-binding cassette sub-family G member 5 [K05683]
- abcb6b (112224960): ATP-binding cassette sub-family B member 6 [K05661]
- abcb11a (112225212): bile salt export pump isoform X1 [K05664]
- abcb5 (112225246): ATP-dependent translocase ABCB1 isoform X1 [K05660]
- 112225560: LOW QUALITY PROTEIN: ATP-dependent translocase ABCB1 [K05658; EC 7.6.2.2]
- abca3b (112225778): phospholipid-transporting ATPase ABCA3 isoform X1 [K05643]
- 112227042: ATP-binding cassette sub-family D member 3 isoform X1 [K05677; EC 7.6.2.4]
- abcd1 (112227119): ATP-binding cassette sub-family D member 1 [K05675; EC 7.6.2.4]
- abcd3a (112227624): ATP-binding cassette sub-family D member 3a [K05677; EC 7.6.2.4]
- abcg4a (112228984): ATP-binding cassette sub-family G member 4 [K05680]
- 112229402: ATP-binding cassette, subfamily B (MDR/TAP), member 7 [K05662]
- 112229806: antigen peptide transporter 2-like [K05654; EC 7.4.2.14]
- 112230236: multidrug resistance-associated protein 1 isoform X2 [K05665; EC 7.6.2.3]
- 112232763: ATP-binding cassette, subfamily A (ABC1), member 1 [K05641]
- abcc13 (112234914): ATP-binding cassette sub-family C member 3 [K05670]
- 112235717: ATP-binding cassette, subfamily C (CFTR/MRP), member 3 [K05667]
- abcd4 (112236687): ATP-binding cassette sub-family D member 4 isoform X1 [K05678; EC 7.6.2.8]
- 112237032: broad substrate specificity ATP-binding cassette transporter ABCG2-like isoform X1 [K05681]
- 112237033: broad substrate specificity ATP-binding cassette transporter ABCG2-like isoform X1 [K05681]
- 112237215: ATP-binding cassette, subfamily C (CFTR/MRP), member 4 [K05673]
- 112237723: bile salt export pump-like [K05664]
- 112240008: LOW QUALITY PROTEIN: ATP-binding cassette sub-family C member 9-like [K05033]
- 112241006: LOW QUALITY PROTEIN: ATP-binding cassette sub-family C member 9 [K05033]
- 112241010: broad substrate specificity ATP-binding cassette transporter ABCG2-like isoform X1 [K05681]
- 112244689: ATP-binding cassette, subfamily G (WHITE), member 4 [K05680]
- 112245029: ATP-binding cassette, subfamily A (ABC1), member 1 [K05641]
- 112245792: ATP-binding cassette, subfamily C (CFTR/MRP), member 10 [K05674]
- 112245969: ATP-binding cassette, subfamily A (ABC1), member 2 [K05642]
- 112248043: multidrug resistance-associated protein 1-like [K05665; EC 7.6.2.3]
- abcb9 (112248672): ATP-binding cassette sub-family B member 9 isoform X1 [K05656]
- abca2 (112249527): ATP-binding cassette sub-family A member 2 [K05642]
- abca7 (112252146): phospholipid-transporting ATPase ABCA1 isoform X1 [K05641]
- 112252645: cystic fibrosis transmembrane conductance regulator-like [K05031; EC 5.6.1.6]
- abcc2 (112252778): canalicular multispecific organic anion transporter 1 [K05666]
- 112253695: ATP-binding cassette, subfamily C (CFTR/MRP), member 4 [K05673]
- 112253697: ATP-binding cassette, subfamily C (CFTR/MRP), member 4 [K05673]
- 112253915: ATP-binding cassette, subfamily B (MDR/TAP), member 6 [K05661]
- abcb6a (112254005): ATP-binding cassette, sub-family B (MDR/TAP), member 6a [K05661]
- 112256275: ATP-binding cassette, subfamily A (ABC1), member 1 [K05641]
- 112256991: ATP-binding cassette, subfamily B (MDR/TAP), member 7 [K05662]
- abca5 (112257672): ATP-binding cassette sub-family A member 5 isoform X1 [K05648]
- 112259407: ATP-binding cassette subfamily C (CFTR/MRP) member 8 [K05032]
- 112259680: ATP-binding cassette, subfamily A (ABC1), member 4 [K05644]
- 112259966: ATP-binding cassette, subfamily A (ABC1), member 1 [K05641]
- 112260366: ATP-binding cassette sub-family D member 3 isoform X1 [K05677; EC 7.6.2.4]
- abcb8 (112260634): mitochondrial potassium channel ATP-binding subunit isoform X1 [K05655]
- 112261350: ATP-binding cassette, subfamily A (ABC1), member 1 [K05641]
- 112262667: ABC-type oligopeptide transporter ABCB9-like isoform X1 [K05656]
- 112263710: multidrug resistance-associated protein 1 isoform X1 [K05665; EC 7.6.2.3]
- 112264786: antigen peptide transporter 2-like [K05654; EC 7.4.2.14]
- abcc5 (112265018): multidrug resistance-associated protein 5 [K05668]
- abcc10 (112265227): ATP-binding cassette sub-family C member 10 [K05674]
- 112265929: ATP-binding cassette, subfamily G (WHITE), member 1 [K05679]
- 112266432: ATP-binding cassette, subfamily C (CFTR/MRP), member 4 [K05673]
- 112266433: ATP-binding cassette, subfamily C (CFTR/MRP), member 4 [K05673]
- 112266591: ATP-binding cassette, subfamily B (MDR/TAP), member 6 [K05661]
- 112266692: ATP-binding cassette, subfamily G (WHITE), member 1 [K05679]
- 121845431: broad substrate specificity ATP-binding cassette transporter ABCG2-like [K05681]

Compounds on the reference map, across all species
Orthophosphate; L-Glutamate; D-Glucose; Heme; Manganese; Glycine; Zinc cation; L-Alanine; L-Lysine; L-Aspartate; Glutathione; Sulfate; L-Arginine; L-Glutamine; L-Serine; Copper; L-Ornithine; L-Phenylalanine; Urea; Nitrite; Sucrose; sn-Glycerol 3-phosphate; D-Fructose; Oligopeptide; Dipeptide; Choline; Glycerol; Biotin; D-Ribose; L-Leucine; Putrescine; L-Histidine; myo-Inositol; N-Acetyl-D-glucosamine; L-Proline; L-Amino acid; D-Mannose; Cobalt ion; D-Xylose; L-Valine; Cellobiose; L-Threonine; Maltose; Adenosine; Lactose; Nitrate; Taurine; Riboflavin; L-Arabinose; HCO3-; Nickel; Inosine; Uridine; Spermidine; Thiosulfate; Deoxyguanosine; D-Galacturonate; Lipopolysaccharide; Thiamine; Xylitol; Guanosine; Mannitol; L-Isoleucine; 5-Aminolevulinate; Pectate; Cytidine; Carnitine; L-Cystine; Raffinose; Erythritol; Deoxyuridine; Deoxyadenosine; Betaine; D-Sorbitol; D-Methionine; Phospholipid; Deoxycytidine; Choline sulfate; Cyclomaltodextrin; alpha,alpha-Trehalose; Orthophosphoric monoester; Hydroxyproline; Inositol 1-phosphate; 4-Trimethylammoniobutanoate; 4-Amino-5-hydroxymethyl-2-methylpyrimidine; Sodium cation; Cyanate; D-Allose; Phthalate; Xylobiose; Bacitracin; Chitobiose; Nopaline; D-Rhamnose; Xanthosine; Lipoprotein; Maltotriose; Maltodextrin; Oleandomycin; Isomaltotriose; Digalacturonate; 2-Aminoethylphosphonate; Galactose oligosaccharide; Methyl beta-D-galactoside; (E)-4-(Trimethylammonio)but-2-enoate; Octopine; Ciprofloxacin; Melibiose; Deoxyinosine; Vitamin B12; Fe(III)hydroxamate; Fe(III)dicitrate; Fe-enterobactin; Molybdate; Norfloxacin; Capsular polysaccharide; Lipo-oligosaccharide; Teichoic acid; Hemine; Sparfloxacin; Moxifloxacin; Polymyxin B; Colistin sulfate; Fe2+; Fe3+; Alkanesulfonate; Coelichelin; AI-2; Mannopine; Nickel(2+); N-Formyl-4-amino-5-aminomethyl-2-methylpyrimidine; alpha-1,5-L-Arabinobiose; alpha-1,5-L-Arabinotriose; alpha-1,5-L-Arabinotetraose; Aldotetraouronic acid; Tungstate; D-Galactofuranose; S-Methyl-L-cysteine; Maltotetraose

The pathway described above: ABC transporters - Oncorhynchus tshawytscha (Chinook salmon)
KEGG pathway otw02010
Class: Environmental Information Processing > Membrane transport

The ATP-binding cassette (ABC) transporters form one of the largest known protein families, and are widespread in bacteria, archaea, and eukaryotes. They couple ATP hydrolysis to active transport of a wide variety of substrates such as ions, sugars, lipids, sterols, peptides, proteins, and drugs. The structure of a prokaryotic ABC transporter usually consists of three components; typically two integral membrane proteins each having six transmembrane segments, two peripheral proteins that bind and hydrolyze ATP, and a periplasmic (or lipoprotein) substrate-binding protein. Many of the genes for the three components form operons as in fact observed in many bacterial and archaeal genomes. On the other hand, in a typical eukaryotic ABC transporter, the membrane spanning protein and the ATP-binding protein are fused, forming a multi-domain protein with the membrane-spanning domain (MSD) and the nucleotide-binding domain (NBD).
